Chloroalkane and chloroalkene degradation - Agrobacterium vitis VAT03-9
KEGG pathway avv00625
Organism: Agrobacterium vitis VAT03-9 (Prokaryotes > Bacteria > Alphaproteobacteria > Agrobacterium)
Genes are placed on KEGG's reference pathway by orthology. The organism may not use every step.
Class: Metabolism > Xenobiotics biodegradation and metabolism

Reactions:
* Chloroacetaldehyde => Chloroacetic acid. Chloroacetaldehyde + NAD+ + H2O <=> Chloroacetic acid + NADH + H+ (R05286, EC 1.2.1.3). Catalysed by aldehyde dehydrogenase (NAD+): RvVAT039_08640, RvVAT039_40130, RvVAT039_pl07130, RvVAT039_pl10670.
* Chloroacetic acid => Glycolate. Chloroacetic acid + H2O <=> Glycolate + Hydrochloric acid (R05287, EC 3.8.1.2, 3.8.1.3). Catalysed by 2-haloacid dehalogenase: RvVAT039_40100; haloacetate dehalogenase: RvVAT039_pl06220.
* trans-3-Chloro-2-propene-1-ol => trans-3-Chloroallyl aldehyde. trans-3-Chloro-2-propene-1-ol + NAD+ <=> trans-3-Chloroallyl aldehyde + NADH + H+ (R05233, EC 1.1.1.1). Catalysed by S-(hydroxymethyl)glutathione dehydrogenase / alcohol dehydrogenase: adhC (RvVAT039_00110); alcohol dehydrogenase, propanol-preferring: adhP (RvVAT039_40940), RvVAT039_pl10680.
* trans-3-Chloroallyl aldehyde => trans-3-Chloroacrylic acid. trans-3-Chloroallyl aldehyde + H2O <=> trans-3-Chloroacrylic acid + 2 H+ (R05237, EC 1.2.1.3). Catalysed by aldehyde dehydrogenase (NAD+): RvVAT039_08640, RvVAT039_40130, RvVAT039_pl07130, RvVAT039_pl10670.
* cis-3-Chloro-2-propene-1-ol => cis-3-Chloroallyl aldehyde. cis-3-Chloro-2-propene-1-ol + NAD+ <=> cis-3-Chloroallyl aldehyde + NADH + H+ (R05234, EC 1.1.1.1). Catalysed by S-(hydroxymethyl)glutathione dehydrogenase / alcohol dehydrogenase: adhC; alcohol dehydrogenase, propanol-preferring: adhP, RvVAT039_pl10680.
* cis-3-Chloroallyl aldehyde => cis-3-Chloroacrylic acid. cis-3-Chloroallyl aldehyde + H2O <=> cis-3-Chloroacrylic acid + 2 H+ (R05238, EC 1.2.1.3). Catalysed by aldehyde dehydrogenase (NAD+): RvVAT039_08640, RvVAT039_40130, RvVAT039_pl07130, RvVAT039_pl10670.
